Flavobacterium_frigidarium_S26_bc22_testmultiplegenomes (TheMEMOLab/SalmonMicrobialGenomeAtlas_SMGA): Nucleotide interconversion
Organism: Flavobacterium frigidarium
61 reactions and 38 genes.

reaction | equation | compartment | EC | gene rule | PMID
Adenylate Kinase | AMP + ATP <-> 2 ADP | cytosol | 2.7.4.3 | Flavobacterium_frigidarium_S26_bc22__testmultiplegenomes.RAST.CDS.1148 | -
adenylate kinase (Inorganic triphosphate) | AMP + triphosphate(5-) <-> ADP + Diphosphate | cytosol | 2.7.4.3 | Flavobacterium_frigidarium_S26_bc22__testmultiplegenomes.RAST.CDS.1148 | -
Adenylate Cyclase | ATP -> 3,5-cyclic AMP(1-) + Diphosphate | cytosol | 4.6.1.1 | Flavobacterium_frigidarium_S26_bc22__testmultiplegenomes.RAST.CDS.1582 | -
3, 5-Cyclic-Nucleotide Phosphodiesterase | 3,5-cyclic AMP(1-) + H2O -> AMP + H+ | cytosol | 3.1.4.17, 3.1.4.53 | Flavobacterium_frigidarium_S26_bc22__testmultiplegenomes.RAST.CDS.1786 or Flavobacterium_frigidarium_S26_bc22__testmultiplegenomes.RAST.CDS.1787 | -
3, 5-Bisphosphate Nucleotidase | H2O + adenosine 3,5-bismonophosphate(4-) -> AMP + phosphate | cytosol | 3.1.3.7, 3.1.3.97 | - | -
ATPcytidine 5-Phosphotransferase | ATP + Cytidine -> ADP + CMP + H+ | cytosol | 2.7.1.213, 2.7.1.48 | Flavobacterium_frigidarium_S26_bc22__testmultiplegenomes.RAST.CDS.2426 | -
cytidine kinase (GTP) | Cytidine + GTP -> CMP + GDP + H+ | cytosol | 2.7.1.213, 2.7.1.48 | Flavobacterium_frigidarium_S26_bc22__testmultiplegenomes.RAST.CDS.2426 | -
Cytidylate Kinase (CMP) | ATP + CMP <-> ADP + CDP | cytosol | 2.7.4.14, 2.7.4.25 | Flavobacterium_frigidarium_S26_bc22__testmultiplegenomes.RAST.CDS.3204 | -
Nucleoside-Diphosphate Kinase (ATP:CDP) | ATP + CDP <-> ADP + CTP | cytosol | 2.7.4.6 | Flavobacterium_frigidarium_S26_bc22__testmultiplegenomes.RAST.CDS.768 | -
Nucleoside triphosphate pyrophosphorylase (ctp) | CTP + H2O -> CMP + H+ + Diphosphate | cytosol | 3.6.1.65, 3.6.1.8, 3.6.1.9 | Flavobacterium_frigidarium_S26_bc22__testmultiplegenomes.RAST.CDS.2744 | -
Ribonucleoside-Diphosphate Reductase (CDP) | CDP + Reduced thioredoxin -> dCDP + H2O + Oxidized thioredoxin | cytosol | 1.17.4.1 | Flavobacterium_frigidarium_S26_bc22__testmultiplegenomes.RAST.CDS.2037 or Flavobacterium_frigidarium_S26_bc22__testmultiplegenomes.RAST.CDS.2038 | -
Cytidylate Kinase (dCMP) | ATP + dCMP <-> ADP + dCDP | cytosol | 2.7.4.13, 2.7.4.14, 2.7.4.25 | Flavobacterium_frigidarium_S26_bc22__testmultiplegenomes.RAST.CDS.3204 | -
Nucleoside-Diphosphate Kinase (ATP:dCDP) | ATP + dCDP <-> ADP + dCTP | cytosol | 2.7.4.6 | Flavobacterium_frigidarium_S26_bc22__testmultiplegenomes.RAST.CDS.768 | -
Deoxyuridine Kinase (ATP:Deoxyuridine) | ATP + Deoxyuridine -> ADP + dUMP + H+ | cytosol | 2.7.1.145, 2.7.1.21 | Flavobacterium_frigidarium_S26_bc22__testmultiplegenomes.RAST.CDS.1965 | -
Thymidylate Synthase | dUMP + 5,10-Methylenetetrahydrofolate -> 7,8-Dihydrofolate + dTMP | cytosol | 2.1.1.45 | Flavobacterium_frigidarium_S26_bc22__testmultiplegenomes.RAST.CDS.1250 | -
DTMP Kinase | ATP + dTMP -> ADP + dTDP | cytosol | 2.7.4.12, 2.7.4.13, 2.7.4.9 | - | -
Nucleoside-Diphosphate Kinase (ATP:dTDP) | ATP + dTDP <-> ADP + dTTP | cytosol | 2.7.4.6 | Flavobacterium_frigidarium_S26_bc22__testmultiplegenomes.RAST.CDS.768 | -
Nucleoside triphosphate pyrophosphorylase (dttp) | dTTP + H2O -> dTMP + H+ + Diphosphate | cytosol | 3.6.1.19, 3.6.1.9 | Flavobacterium_frigidarium_S26_bc22__testmultiplegenomes.RAST.CDS.2744 | -
Deoxyuridine Phosphorylase | Deoxyuridine + phosphate <-> 2-Deoxy-D-ribose 1-phosphate + uracil | cytosol | 2.4.2.1, 2.4.2.2, 2.4.2.3 | Flavobacterium_frigidarium_S26_bc22__testmultiplegenomes.RAST.CDS.3274 or Flavobacterium_frigidarium_S26_bc22__testmultiplegenomes.RAST.CDS.983 | -
hypoxanthine dehydrogenase | H2O + Hypoxanthine + NAD+ -> H+ + NADH + Xanthine | cytosol | 1.17.1.4 | Flavobacterium_frigidarium_S26_bc22__testmultiplegenomes.RAST.CDS.1414 or Flavobacterium_frigidarium_S26_bc22__testmultiplegenomes.RAST.CDS.1411 | -
Purine-Nucleoside Phosphorylase (Xanthosine) | phosphate + xanthosine <-> alpha-D-Ribose 1-phosphate + Xanthine | cytosol | 2.4.2.-, 2.4.2.1 | Flavobacterium_frigidarium_S26_bc22__testmultiplegenomes.RAST.CDS.3274 or Flavobacterium_frigidarium_S26_bc22__testmultiplegenomes.RAST.CDS.983 | -
Purine-Nucleoside Phosphorylase (Adenosine) | Adenosine + phosphate <-> Adenine + alpha-D-Ribose 1-phosphate | cytosol | 2.4.2.1 | Flavobacterium_frigidarium_S26_bc22__testmultiplegenomes.RAST.CDS.983 or Flavobacterium_frigidarium_S26_bc22__testmultiplegenomes.RAST.CDS.3274 | -
Nucleoside-Diphosphate Kinase (ATP:GDP) | ATP + GDP <-> ADP + GTP | cytosol | 2.7.4.6 | Flavobacterium_frigidarium_S26_bc22__testmultiplegenomes.RAST.CDS.768 | -
Nucleoside-Diphosphate Kinase (ATP:DIDP) | ATP + dIDP <-> ADP + dITP(4-) | cytosol | 2.7.4.6 | Flavobacterium_frigidarium_S26_bc22__testmultiplegenomes.RAST.CDS.768 | -
Nucleoside Triphosphate Pyrophosphorylase (dITP) | dITP(4-) + H2O -> 2-deoxyinosine 5-phosphate(2-) + H+ + Diphosphate | cytosol | 3.6.1.-, 3.6.1.66 | Flavobacterium_frigidarium_S26_bc22__testmultiplegenomes.RAST.CDS.2622 | -
Nucleoside-Diphosphate Kinase (ATP:UDP) | ATP + UDP <-> ADP + UTP | cytosol | 2.7.4.6 | Flavobacterium_frigidarium_S26_bc22__testmultiplegenomes.RAST.CDS.768 | -
CTP Synthase (NH3) | ATP + Ammonium + UTP -> ADP + CTP + 2 H+ + phosphate | cytosol | 6.3.4.2 | Flavobacterium_frigidarium_S26_bc22__testmultiplegenomes.RAST.CDS.774 | -
UTPcytidine 5-phosphotransferase | Cytidine + UTP -> CMP + H+ + UDP | cytosol | - | Flavobacterium_frigidarium_S26_bc22__testmultiplegenomes.RAST.CDS.2426 | -
Nucleoside triphosphate pyrophosphorylase (utp) | H2O + UTP -> H+ + Diphosphate + UMP | cytosol | 3.6.1.8, 3.6.1.9 | Flavobacterium_frigidarium_S26_bc22__testmultiplegenomes.RAST.CDS.2744 | -
UMP Kinase | ATP + UMP <-> ADP + UDP | cytosol | 2.7.4.14, 2.7.4.22, 2.7.4.4 | Flavobacterium_frigidarium_S26_bc22__testmultiplegenomes.RAST.CDS.1978 | -
5-Nucleotidase (AMP) | AMP + H2O -> Adenosine + phosphate | cytosol | 3.1.3.5 | Flavobacterium_frigidarium_S26_bc22__testmultiplegenomes.RAST.CDS.1272 or (Flavobacterium_frigidarium_S26_bc22__testmultiplegenomes.RAST.CDS.2860 or Flavobacterium_frigidarium_S26_bc22__testmultiplegenomes.RAST.CDS.2859) | -
nucleoside-triphosphatase (GTP) | GTP + H2O -> GDP + H+ + phosphate | cytosol | 3.6.1.15, 3.6.1.5, 3.6.5.1 | Flavobacterium_frigidarium_S26_bc22__testmultiplegenomes.RAST.CDS.1211 | -
Nucleoside Triphosphate Pyrophosphorylase (XTP) | H2O + XTP -> H+ + Diphosphate + Xanthosine 5-phosphate | cytosol | 3.6.1.-, 3.6.1.66 | Flavobacterium_frigidarium_S26_bc22__testmultiplegenomes.RAST.CDS.2622 | -
GMP Synthase | ATP + L-glutamine + H2O + Xanthosine 5-phosphate -> AMP + L-glutamate + GMP + 2 H+ + Diphosphate | cytosol | 6.3.5.2 | Flavobacterium_frigidarium_S26_bc22__testmultiplegenomes.RAST.CDS.779 or Flavobacterium_frigidarium_S26_bc22__testmultiplegenomes.RAST.CDS.779 | -
Guanylate Kinase (GMP:ATP) | ATP + GMP <-> ADP + GDP | cytosol | 2.7.4.8 | Flavobacterium_frigidarium_S26_bc22__testmultiplegenomes.RAST.CDS.1814 | -
guanylate kinase (GMPdATP) | dATP + GMP <-> dADP + GDP | cytosol | 2.7.4.8 | Flavobacterium_frigidarium_S26_bc22__testmultiplegenomes.RAST.CDS.1814 | -
Nucleoside-Diphosphate Kinase (ATP:dADP) | ATP + dADP <-> ADP + dATP | cytosol | 2.7.4.6 | Flavobacterium_frigidarium_S26_bc22__testmultiplegenomes.RAST.CDS.768 | -
ATP:AMP Phosphotransferase Ec:2.7.4.11 | ATP + dAMP(2-) <-> ADP + dADP | cytosol | - | Flavobacterium_frigidarium_S26_bc22__testmultiplegenomes.RAST.CDS.1148 | -
5-Nucleotidase (GMP) | GMP + H2O -> Guanosine + phosphate | cytosol | 3.1.3.5 | Flavobacterium_frigidarium_S26_bc22__testmultiplegenomes.RAST.CDS.1272 or (Flavobacterium_frigidarium_S26_bc22__testmultiplegenomes.RAST.CDS.2859 or Flavobacterium_frigidarium_S26_bc22__testmultiplegenomes.RAST.CDS.2860) or Flavobacterium_frigidarium_S26_bc22__testmultiplegenomes.RAST.CDS.1429 | -
5-Nucleotidase (XMP) | H2O + Xanthosine 5-phosphate -> phosphate + xanthosine | cytosol | 3.1.3.5 | Flavobacterium_frigidarium_S26_bc22__testmultiplegenomes.RAST.CDS.1272 or (Flavobacterium_frigidarium_S26_bc22__testmultiplegenomes.RAST.CDS.2860 or Flavobacterium_frigidarium_S26_bc22__testmultiplegenomes.RAST.CDS.2859) or Flavobacterium_frigidarium_S26_bc22__testmultiplegenomes.RAST.CDS.1429 | -
Nucleoside triphosphate pyrophosphorylase (atp) | ATP + H2O -> AMP + H+ + Diphosphate | cytosol | 3.6.1.8, 3.6.1.9 | Flavobacterium_frigidarium_S26_bc22__testmultiplegenomes.RAST.CDS.2744 | -
guanosine-3,5-bis(diphosphate) 3-diphosphatase | H2O + Guanosine 3,5-bis(diphosphate) -> GDP + Diphosphate | cytosol | 3.1.7.2 | Flavobacterium_frigidarium_S26_bc22__testmultiplegenomes.RAST.CDS.2480 | -
Ribonucleoside-Diphosphate Reductase (ADP) | ADP + Reduced thioredoxin -> dADP + H2O + Oxidized thioredoxin | cytosol | 1.17.4.1 | Flavobacterium_frigidarium_S26_bc22__testmultiplegenomes.RAST.CDS.2037 or Flavobacterium_frigidarium_S26_bc22__testmultiplegenomes.RAST.CDS.2038 | -
Ribonucleoside-Diphosphate Reductase (GDP) | GDP + Reduced thioredoxin -> dGDP + H2O + Oxidized thioredoxin | cytosol | 1.17.4.1 | (Flavobacterium_frigidarium_S26_bc22__testmultiplegenomes.RAST.CDS.2926 or Flavobacterium_frigidarium_S26_bc22__testmultiplegenomes.RAST.CDS.2046 or Flavobacterium_frigidarium_S26_bc22__testmultiplegenomes.RAST.CDS.1433 or Flavobacterium_frigidarium_S26_bc22__testmultiplegenomes.RAST.CDS.568) or Flavobacterium_frigidarium_S26_bc22__testmultiplegenomes.RAST.CDS.2037 or Flavobacterium_frigidarium_S26_bc22__testmultiplegenomes.RAST.CDS.2038 | -
Deoxyguanylate Kinase (dGMP:ATP) | ATP + dGMP <-> ADP + dGDP | cytosol | 2.7.4.12, 2.7.4.13, 2.7.4.8 | Flavobacterium_frigidarium_S26_bc22__testmultiplegenomes.RAST.CDS.1814 | -
Nucleoside-Diphosphate Kinase (ATP:dGDP) | ATP + dGDP <-> ADP + dGTP | cytosol | 2.7.4.6 | Flavobacterium_frigidarium_S26_bc22__testmultiplegenomes.RAST.CDS.768 | -
Nucleoside triphosphate pyrophosphorylase (dgtp) | dGTP + H2O -> dGMP + H+ + Diphosphate | cytosol | 3.6.1.-, 3.6.1.19, 3.6.1.9 | Flavobacterium_frigidarium_S26_bc22__testmultiplegenomes.RAST.CDS.2744 | -
5-Nucleotidase (dGMP) | dGMP + H2O -> Deoxyguanosine + phosphate | cytosol | 3.1.3.5, 3.1.3.89 | Flavobacterium_frigidarium_S26_bc22__testmultiplegenomes.RAST.CDS.1429 or Flavobacterium_frigidarium_S26_bc22__testmultiplegenomes.RAST.CDS.1272 or (Flavobacterium_frigidarium_S26_bc22__testmultiplegenomes.RAST.CDS.2859 or Flavobacterium_frigidarium_S26_bc22__testmultiplegenomes.RAST.CDS.2860) | -
ATP:Deoxyguanosine 5-Phosphotransferase | ATP + Deoxyguanosine -> ADP + dGMP + H+ | cytosol | - | (Flavobacterium_frigidarium_S26_bc22__testmultiplegenomes.RAST.CDS.1242 or Flavobacterium_frigidarium_S26_bc22__testmultiplegenomes.RAST.CDS.2212) and (Flavobacterium_frigidarium_S26_bc22__testmultiplegenomes.RAST.CDS.2212 or Flavobacterium_frigidarium_S26_bc22__testmultiplegenomes.RAST.CDS.1242) | -
Ribonucleoside-Diphosphate Reductase (UDP) | Reduced thioredoxin + UDP -> dUDP + H2O + Oxidized thioredoxin | cytosol | 1.17.4.1 | Flavobacterium_frigidarium_S26_bc22__testmultiplegenomes.RAST.CDS.2037 or Flavobacterium_frigidarium_S26_bc22__testmultiplegenomes.RAST.CDS.2038 | -
Nucleoside-Diphosphate Kinase (ATP:dUDP) | ATP + dUDP <-> ADP + dUTP | cytosol | 2.7.4.6 | Flavobacterium_frigidarium_S26_bc22__testmultiplegenomes.RAST.CDS.768 | -
Sulfate Adenylyltransferase | ATP + H+ + sulfate -> 5-adenylyl sulfate(2-) + Diphosphate | cytosol | 2.7.7.4 | Flavobacterium_frigidarium_S26_bc22__testmultiplegenomes.RAST.CDS.1230 or Flavobacterium_frigidarium_S26_bc22__testmultiplegenomes.RAST.CDS.1228 | -
Thymidine Kinase (ATP:Thymidine) | ATP + Thymidine -> ADP + dTMP + H+ | cytosol | 2.7.1.145, 2.7.1.21 | Flavobacterium_frigidarium_S26_bc22__testmultiplegenomes.RAST.CDS.1965 | -
Adenylosuccinate Synthase | L-aspartate + GTP + IMP -> N6-(1,2-Dicarboxyethyl)-AMP + GDP + 2 H+ + phosphate | cytosol | 6.3.4.4 | Flavobacterium_frigidarium_S26_bc22__testmultiplegenomes.RAST.CDS.2478 | -
ITPcytidine 5-phosphotransferase | Cytidine + ITP(3-) -> CMP + H+ + IDP(3-) | cytosol | - | Flavobacterium_frigidarium_S26_bc22__testmultiplegenomes.RAST.CDS.2426 | -
Nucleoside-Diphosphate Kinase (ATP:IDP) | ATP + IDP(3-) <-> ADP + ITP(3-) | cytosol | 2.7.4.6 | Flavobacterium_frigidarium_S26_bc22__testmultiplegenomes.RAST.CDS.768 | -
Nucleoside Triphosphate Pyrophosphorylase (ITP) | H2O + ITP(3-) -> H+ + IMP + Diphosphate | cytosol | 3.6.1.-, 3.6.1.8, 3.6.1.9 | Flavobacterium_frigidarium_S26_bc22__testmultiplegenomes.RAST.CDS.2622 | -
IMP Dehydrogenase | H2O + IMP + NAD+ -> H+ + NADH + Xanthosine 5-phosphate | cytosol | 1.1.1.205 | Flavobacterium_frigidarium_S26_bc22__testmultiplegenomes.RAST.CDS.2561 | -
Deoxyadenosine Deaminase | 2-deoxyadenosine + H2O + H+ -> Deoxyinosine + Ammonium | cytosol | 3.5.4.4 | Flavobacterium_frigidarium_S26_bc22__testmultiplegenomes.RAST.CDS.2844 | -
Deoxyadenosine Kinase | ATP + 2-deoxyadenosine -> ADP + dAMP(2-) + H+ | cytosol | 2.7.1.145, 2.7.1.74, 2.7.1.76 | (Flavobacterium_frigidarium_S26_bc22__testmultiplegenomes.RAST.CDS.1242 or Flavobacterium_frigidarium_S26_bc22__testmultiplegenomes.RAST.CDS.2212) and (Flavobacterium_frigidarium_S26_bc22__testmultiplegenomes.RAST.CDS.2212 or Flavobacterium_frigidarium_S26_bc22__testmultiplegenomes.RAST.CDS.1242) | -
5-Nucleotidase (dAMP) | dAMP(2-) + H2O -> 2-deoxyadenosine + phosphate | cytosol | 3.1.3.5, 3.1.3.89 | (Flavobacterium_frigidarium_S26_bc22__testmultiplegenomes.RAST.CDS.2859 or Flavobacterium_frigidarium_S26_bc22__testmultiplegenomes.RAST.CDS.2860) or Flavobacterium_frigidarium_S26_bc22__testmultiplegenomes.RAST.CDS.1272 or Flavobacterium_frigidarium_S26_bc22__testmultiplegenomes.RAST.CDS.1429 | -